Transport, Outer Membrane in Asaccharospora irregularis DSM 2635
Subsystem of EMBL GEMs Asaccharospora irregularis DSM 2635, a genome-scale metabolic model of Asaccharospora irregularis DSM 2635. It holds 8 reactions and 2 genes.
The model file names no subsystems; reactions are grouped by the subsystem or pathway that their identifiers have in BiGG, VMH, KEGG or MetaCyc, so a group may be only a fragment of its pathway.

1. 3-methylbutanoic acid transport via diffusion (extracellular to periplasm)
   3-Methylbutanoic acid [extracellular space] <=> 3-Methylbutanoic acid [periplasm]
   Genes: WP_073123941.1 or WP_073125285.1

2. 4-Hydroxybenzoate transport (extracellular)
   4-Hydroxybenzoate [extracellular space] <=> 4-Hydroxybenzoate [periplasm]
   Genes: WP_073123941.1 or WP_073125285.1

3. Arsenate transporter (extracellular to periplasm)
   Arsenate [extracellular space] <=> Arsenate [periplasm]
   Genes: WP_073123941.1 or WP_073125285.1

4. Fe-enterobactin transport via ton system (extracellular)
   Fe-enterobactin [extracellular space] + H+ [periplasm] => H+ [cytosol] + Fe-enterobactin [periplasm]

5. Guanine transport via diffusion (extracellular to periplasm)
   Guanine [extracellular space] <=> Guanine [periplasm]
   Genes: WP_073123941.1 or WP_073125285.1

6. Nitrogen exchange, diffusion (extra-organism to periplasm)
   Nitrogen [extracellular space] <=> Nitrogen [periplasm]
   Genes: WP_073123941.1 or WP_073125285.1

7. Salmochelin S4 Fe III transport via ton system extracellular
   H+ [periplasm] + Salmochelin-S4-Fe-III [extracellular space] => H+ [cytosol] + Salmochelin-S4-Fe-III [periplasm]

8. Toluene  outer membrane porin transport
   Toluene [extracellular space] <=> Toluene [periplasm]
   Genes: WP_073123941.1 or WP_073125285.1

Genes: WP_073123941.1, WP_073125285.1